A KEGG organism pathway
Organism: Rhizosphaericola mali (Prokaryotes > Bacteria > Bacteroidota > Rhizosphaericola)
Projected from a reference pathway through KEGG orthologs, so not all of it need apply to this organism.

## Reactions
- L-Selenocysteine => L-Alanine + Hydrogen selenide. L-Selenocysteine + Reduced acceptor <=> Hydrogen selenide + L-Alanine + Acceptor (R03599, EC 4.4.1.16). Catalysed by cysteine desulfurase / selenocysteine lyase: E0W69_004780.
- Selenate => Adenylyl selenate. ATP + Selenate <=> Diphosphate + Adenylyl selenate (R04929, EC 2.7.7.4). Catalysed by sulfate adenylyltransferase subunit 1: E0W69_020030; sulfate adenylyltransferase subunit 2: cysD (E0W69_020035).
- L-Selenocystathionine => Selenohomocysteine. L-Selenocystathionine + H2O <=> Selenohomocysteine + Ammonia + Pyruvate (R04941, EC 4.4.1.13). Catalysed by cysteine-S-conjugate beta-lyase: E0W69_001920.
- Selenohomocysteine => L-Selenomethionine. Selenohomocysteine + 5-Methyltetrahydropteroyltri-L-glutamate <=> L-Selenomethionine + Tetrahydropteroyltri-L-glutamate (R09365, EC 2.1.1.14). Catalysed by 5-methyltetrahydropteroyltriglutamate--homocysteine methyltransferase: metE (E0W69_000890).
- L-Selenomethionine => Selenomethionyl-tRNA(Met). ATP + L-Selenomethionine + tRNA(Met) <=> AMP + Diphosphate + Selenomethionyl-tRNA(Met) (R04773, EC 6.1.1.10). Catalysed by methionyl-tRNA synthetase: metG (E0W69_016985).
- Selenite => Hydrogen selenide. Hydrogen selenide + 3 NADP+ + 3 H2O <=> Selenite + 3 NADPH + 5 H+ (R03596, EC 1.8.1.9). Catalysed by thioredoxin reductase (NADPH): trxB (E0W69_001990), E0W69_016290.
- Methylselenic acid => Methaneselenol. 2 NADPH + 2 H+ + Methylselenic acid <=> 2 NADP+ + 2 H2O + Methaneselenol (R09372, EC 1.8.1.9). Catalysed by thioredoxin reductase (NADPH): trxB, E0W69_016290.

The pathway described above: Selenocompound metabolism - Rhizosphaericola mali
KEGG pathway arac00450
Class: Metabolism > Metabolism of other amino acids
